Organism: Pararhizobium T808, genome GCF_029277445.1 (Alphaproteobacteria); 4 of 4 orthologous groups of one pathway present.

- SerA, Phosphoglycerate dehydrogenase (COG0111; EC 1.1.1.95): PYR65_RS00425 (WP_276119476.1, 343 aa), PYR65_RS00890 (WP_276119536.1, 319 aa), PYR65_RS06225 (WP_060639430.1, 531 aa), PYR65_RS07590 (WP_276120520.1, 345 aa), PYR65_RS23240 (WP_276121772.1, 322 aa), PYR65_RS23445 (WP_276121149.1, 338 aa), PYR65_RS24880 (WP_276121401.1, 312 aa)
  (2R)-3-phosphoglycerate + NAD(+) = 3-phosphooxypyruvate + NADH + H(+)
- SerC, Phosphoserine aminotransferase (COG1932; EC 2.6.1.52): PYR65_RS06220 (WP_276120330.1, 392 aa)
  (1) O-phospho-L-serine + 2-oxoglutarate = 3-phosphooxypyruvate + L-glutamate. (2) 4-(phosphooxy)-L-threonine + 2-oxoglutarate = (R)-3-hydroxy-2-oxo-4-phosphooxybutanoate + L-glutamate
- SerB, Phosphoserine phosphatase (COG0560; EC 3.1.3.3): PYR65_RS03850 (WP_276119963.1, 324 aa), PYR65_RS10405 (WP_276120917.1, 295 aa), PYR65_RS14380 (WP_060638337.1, 480 aa)
  (1) O-phospho-L-serine + H2O = L-serine + phosphate. (2) O-phospho-D-serine + H2O = D-serine + phosphate
- GlyA, Glycine/serine hydroxymethyltransferase (COG0112; EC 2.1.2.1): PYR65_RS15660 (WP_060641277.1, 433 aa)
  (6R)-5,10-methylene-5,6,7,8-tetrahydrofolate + glycine + H2O = (6S)-5,6,7,8-tetrahydrofolate + L-serine

Pathway or system: Serine biosynthesis.
